Pavir.5NG075900 targets (part 3 of 4)
Panicum virgatum, PlantRegMap

Method: promoter motif matches that lie in conserved elements or pass the FunTFBS conservation filter

Targets with a motif in a conserved element, continued:
Pavir.5KG067000, Pavir.5KG068900, Pavir.5KG069400, Pavir.5KG069500, Pavir.5KG071600, Pavir.5KG075000, Pavir.5KG075300, Pavir.5KG078200, Pavir.5KG080800, Pavir.5KG087500, Pavir.5KG089200, Pavir.5KG092600, Pavir.5KG093300, Pavir.5KG095700, Pavir.5KG095900, Pavir.5KG096000, Pavir.5KG096300, Pavir.5KG096400, Pavir.5KG096500, Pavir.5KG097000, Pavir.5KG098000, Pavir.5KG098700, Pavir.5KG107700, Pavir.5KG112700, Pavir.5KG114600,
Pavir.5KG115000, Pavir.5KG116100, Pavir.5KG125100, Pavir.5KG126600, Pavir.5KG128900, Pavir.5KG129600, Pavir.5KG135600, Pavir.5KG138800, Pavir.5KG140900, Pavir.5KG141300, Pavir.5KG144100, Pavir.5KG144800, Pavir.5KG147100, Pavir.5KG147200, Pavir.5KG148000, Pavir.5KG148500, Pavir.5KG151900, Pavir.5KG152100, Pavir.5KG153100, Pavir.5KG154000, Pavir.5KG154600, Pavir.5KG155200, Pavir.5KG155600, Pavir.5KG156600, Pavir.5KG158400,
Pavir.5KG162500, Pavir.5KG162700, Pavir.5KG163100, Pavir.5KG164000, Pavir.5KG168800, Pavir.5KG169200, Pavir.5KG170400, Pavir.5KG175300, Pavir.5KG175500, Pavir.5KG175600, Pavir.5KG177800, Pavir.5KG178100, Pavir.5KG179700, Pavir.5KG181400, Pavir.5KG186000, Pavir.5KG186900, Pavir.5KG187600, Pavir.5KG188000, Pavir.5KG193900, Pavir.5KG197900, Pavir.5KG202500, Pavir.5KG202600, Pavir.5KG205700, Pavir.5KG209300, Pavir.5KG213400,
Pavir.5KG214700, Pavir.5KG214900, Pavir.5KG215900, Pavir.5KG216700, Pavir.5KG216800, Pavir.5KG217600, Pavir.5KG218900, Pavir.5KG220100, Pavir.5KG222100, Pavir.5KG226900, Pavir.5KG233500, Pavir.5KG244600, Pavir.5KG263300, Pavir.5KG266200, Pavir.5KG267600, Pavir.5KG271500, Pavir.5KG272800, Pavir.5KG273000, Pavir.5KG276800, Pavir.5KG276900, Pavir.5KG277300, Pavir.5KG280600, Pavir.5KG286300, Pavir.5KG286500, Pavir.5KG287000,
Pavir.5KG289000, Pavir.5KG289800, Pavir.5KG290600, Pavir.5KG291500, Pavir.5KG300100, Pavir.5KG302400, Pavir.5KG305600, Pavir.5KG308000, Pavir.5KG312000, Pavir.5KG313500, Pavir.5KG313600, Pavir.5KG314700, Pavir.5KG315000, Pavir.5KG315500, Pavir.5KG315600, Pavir.5KG315700, Pavir.5KG315800, Pavir.5KG316200, Pavir.5KG317600, Pavir.5KG318400, Pavir.5KG320100, Pavir.5KG320600, Pavir.5KG322600, Pavir.5KG323100, Pavir.5KG325000,
Pavir.5KG325200, Pavir.5KG326800, Pavir.5KG331000, Pavir.5KG331500, Pavir.5KG333800, Pavir.5KG335400, Pavir.5KG335600, Pavir.5KG336600, Pavir.5KG336800, Pavir.5KG338000, Pavir.5KG339700, Pavir.5KG340500, Pavir.5KG341500, Pavir.5KG341700, Pavir.5KG341800, Pavir.5KG342500, Pavir.5KG344300, Pavir.5KG347400, Pavir.5KG353000, Pavir.5KG353800, Pavir.5KG354000, Pavir.5KG356700, Pavir.5KG356800, Pavir.5KG358300, Pavir.5KG359500,
Pavir.5KG361700, Pavir.5KG366800, Pavir.5KG371200, Pavir.5KG371400, Pavir.5KG376000, Pavir.5KG380400, Pavir.5KG383300, Pavir.5KG385900, Pavir.5KG386000, Pavir.5KG386100, Pavir.5KG386400, Pavir.5KG389600, Pavir.5KG390800, Pavir.5KG391800, Pavir.5KG399700, Pavir.5KG399800, Pavir.5KG400800, Pavir.5KG402800, Pavir.5KG403600, Pavir.5KG407900, Pavir.5KG409100, Pavir.5KG414200, Pavir.5KG417500, Pavir.5KG418600, Pavir.5KG421800,
Pavir.5KG422600, Pavir.5KG423400, Pavir.5KG425300, Pavir.5KG426100, Pavir.5KG426800, Pavir.5KG428500, Pavir.5KG429600, Pavir.5KG430100, Pavir.5KG433600, Pavir.5KG433700, Pavir.5KG436700, Pavir.5KG438400, Pavir.5KG440400, Pavir.5KG440500, Pavir.5KG442000, Pavir.5KG443100, Pavir.5KG443400, Pavir.5KG444300, Pavir.5KG444800, Pavir.5KG446600, Pavir.5KG447700, Pavir.5KG447800, Pavir.5KG447900, Pavir.5KG448100, Pavir.5KG450500,
Pavir.5KG453600, Pavir.5KG455900, Pavir.5KG456800, Pavir.5KG459500, Pavir.5KG460000, Pavir.5KG460300, Pavir.5KG463000, Pavir.5KG463300, Pavir.5KG463400, Pavir.5KG464100, Pavir.5KG467900, Pavir.5KG471200, Pavir.5KG475400, Pavir.5KG484100, Pavir.5KG485200, Pavir.5KG485300, Pavir.5KG490200, Pavir.5KG490600, Pavir.5KG491100, Pavir.5KG491300, Pavir.5KG494400, Pavir.5KG494500, Pavir.5KG500100, Pavir.5KG501300, Pavir.5KG501500,
Pavir.5KG501900, Pavir.5KG506700, Pavir.5KG509700, Pavir.5KG512800, Pavir.5KG523600, Pavir.5KG524800, Pavir.5KG524900, Pavir.5KG525000, Pavir.5KG527500, Pavir.5KG527600, Pavir.5KG527900, Pavir.5KG528100, Pavir.5KG531600, Pavir.5KG535500, Pavir.5KG537400, Pavir.5KG537900, Pavir.5KG538000, Pavir.5KG538200, Pavir.5KG539700, Pavir.5KG539900, Pavir.5KG540700, Pavir.5KG542200, Pavir.5KG542300, Pavir.5KG542600, Pavir.5KG544800,
Pavir.5KG547500, Pavir.5KG548600, Pavir.5KG556400, Pavir.5KG556800, Pavir.5KG556900, Pavir.5KG557600, Pavir.5KG558300, Pavir.5KG558400, Pavir.5KG560500, Pavir.5KG561000, Pavir.5KG563200, Pavir.5KG564500, Pavir.5KG565300, Pavir.5KG570700, Pavir.5KG571100, Pavir.5KG571500, Pavir.5KG574200, Pavir.5KG584000, Pavir.5KG588200, Pavir.5KG590500, Pavir.5KG593800, Pavir.5KG596600, Pavir.5KG598400, Pavir.5KG600600, Pavir.5KG600700,
Pavir.5KG603500, Pavir.5KG603600, Pavir.5KG604200, Pavir.5KG604900, Pavir.5KG606000, Pavir.5KG607300, Pavir.5KG608400, Pavir.5KG612200, Pavir.5KG614400, Pavir.5KG620100, Pavir.5KG620900, Pavir.5KG623100, Pavir.5KG623200, Pavir.5KG626100, Pavir.5KG627300, Pavir.5KG629200, Pavir.5KG629700, Pavir.5KG629900, Pavir.5KG630200, Pavir.5KG630900, Pavir.5KG633000, Pavir.5KG633100, Pavir.5KG633800, Pavir.5KG634600, Pavir.5KG635000,
Pavir.5KG637700, Pavir.5KG639000, Pavir.5KG639200, Pavir.5KG639300, Pavir.5KG645000, Pavir.5KG647900, Pavir.5KG648600, Pavir.5KG650000, Pavir.5KG650600, Pavir.5KG650800, Pavir.5KG653800, Pavir.5KG655600, Pavir.5KG656800, Pavir.5KG658100, Pavir.5KG661300, Pavir.5KG662700, Pavir.5KG663800, Pavir.5KG664200, Pavir.5KG666600, Pavir.5KG667200, Pavir.5KG667600, Pavir.5KG669400, Pavir.5KG670100, Pavir.5KG671000, Pavir.5KG674100,
Pavir.5KG675500, Pavir.5KG675800, Pavir.5KG680400, Pavir.5KG680700, Pavir.5KG681000, Pavir.5KG684600, Pavir.5KG691900, Pavir.5KG692300, Pavir.5KG696100, Pavir.5KG696200, Pavir.5KG699200, Pavir.5KG699600, Pavir.5KG699800, Pavir.5KG701800, Pavir.5KG702000, Pavir.5KG702200, Pavir.5KG702500, Pavir.5KG702800, Pavir.5KG703400, Pavir.5KG706200, Pavir.5KG706900, Pavir.5KG710500, Pavir.5KG711300, Pavir.5KG712200, Pavir.5KG713200,
Pavir.5KG713300, Pavir.5KG714400, Pavir.5KG715100, Pavir.5KG718200, Pavir.5KG718600, Pavir.5KG722300, Pavir.5KG723200, Pavir.5KG723800, Pavir.5KG724500, Pavir.5KG725000, Pavir.5KG725400, Pavir.5KG725900, Pavir.5KG728300, Pavir.5KG729200, Pavir.5KG730100, Pavir.5KG731500, Pavir.5KG732000, Pavir.5KG732400, Pavir.5KG732500, Pavir.5KG732900, Pavir.5KG739800, Pavir.5KG749500, Pavir.5KG750000, Pavir.5KG763000, Pavir.5KG763500,
Pavir.5KG764100, Pavir.5KG768100, Pavir.5KG769000, Pavir.5KG769800, Pavir.5KG771100, Pavir.5KG771800, Pavir.5KG771900, Pavir.5KG777000, Pavir.5KG779400, Pavir.5NG000400, Pavir.5NG001100, Pavir.5NG003000, Pavir.5NG004600, Pavir.5NG005200, Pavir.5NG007800, Pavir.5NG011100, Pavir.5NG012600, Pavir.5NG013200, Pavir.5NG018400, Pavir.5NG018700, Pavir.5NG019300, Pavir.5NG022800, Pavir.5NG024700, Pavir.5NG027900, Pavir.5NG028100,
Pavir.5NG030200, Pavir.5NG031200, Pavir.5NG031800, Pavir.5NG032200, Pavir.5NG032700, Pavir.5NG034100, Pavir.5NG035200, Pavir.5NG035300, Pavir.5NG035400, Pavir.5NG036200, Pavir.5NG036300, Pavir.5NG037500, Pavir.5NG037600, Pavir.5NG041400, Pavir.5NG042400, Pavir.5NG044800, Pavir.5NG045400, Pavir.5NG046300, Pavir.5NG049300, Pavir.5NG049600, Pavir.5NG050100, Pavir.5NG051600, Pavir.5NG051800, Pavir.5NG052400, Pavir.5NG053400,
Pavir.5NG055100, Pavir.5NG057600, Pavir.5NG061500, Pavir.5NG063000, Pavir.5NG063400, Pavir.5NG067400, Pavir.5NG067900, Pavir.5NG069500, Pavir.5NG071600, Pavir.5NG071700, Pavir.5NG072300, Pavir.5NG072700, Pavir.5NG074000, Pavir.5NG075800, Pavir.5NG077100, Pavir.5NG077900, Pavir.5NG079300, Pavir.5NG079900, Pavir.5NG081300, Pavir.5NG084900, Pavir.5NG087300, Pavir.5NG088400, Pavir.5NG089700, Pavir.5NG091300, Pavir.5NG093500,
Pavir.5NG095500, Pavir.5NG095800, Pavir.5NG096800, Pavir.5NG096900, Pavir.5NG102700, Pavir.5NG103300, Pavir.5NG108100, Pavir.5NG108700, Pavir.5NG110000, Pavir.5NG110400, Pavir.5NG110500, Pavir.5NG110700, Pavir.5NG113400, Pavir.5NG117100, Pavir.5NG123000, Pavir.5NG123500, Pavir.5NG123900, Pavir.5NG124200, Pavir.5NG127800, Pavir.5NG128200, Pavir.5NG129700, Pavir.5NG130900, Pavir.5NG132000, Pavir.5NG135800, Pavir.5NG137500,
Pavir.5NG145800, Pavir.5NG147700, Pavir.5NG149000, Pavir.5NG149300, Pavir.5NG150400, Pavir.5NG153400, Pavir.5NG153700, Pavir.5NG154500, Pavir.5NG154900, Pavir.5NG155300, Pavir.5NG156400, Pavir.5NG156800, Pavir.5NG157000, Pavir.5NG159400, Pavir.5NG159500, Pavir.5NG160900, Pavir.5NG163900, Pavir.5NG170500, Pavir.5NG171600, Pavir.5NG172200, Pavir.5NG174500, Pavir.5NG176900, Pavir.5NG182600, Pavir.5NG182900, Pavir.5NG183400,
Pavir.5NG184900, Pavir.5NG188000, Pavir.5NG188700, Pavir.5NG191300, Pavir.5NG192600, Pavir.5NG194100, Pavir.5NG195100, Pavir.5NG195900, Pavir.5NG196200, Pavir.5NG198500, Pavir.5NG198800, Pavir.5NG199100, Pavir.5NG200500, Pavir.5NG200700, Pavir.5NG201000, Pavir.5NG202000, Pavir.5NG202600, Pavir.5NG204800, Pavir.5NG207400, Pavir.5NG208200, Pavir.5NG209900, Pavir.5NG210500, Pavir.5NG212900, Pavir.5NG217700, Pavir.5NG220400,
Pavir.5NG221800, Pavir.5NG227200, Pavir.5NG228400, Pavir.5NG229300, Pavir.5NG229800, Pavir.5NG236900, Pavir.5NG237100, Pavir.5NG239100, Pavir.5NG245100, Pavir.5NG246300, Pavir.5NG247900, Pavir.5NG260900, Pavir.5NG263300, Pavir.5NG264200, Pavir.5NG265500, Pavir.5NG268200, Pavir.5NG269100, Pavir.5NG271700, Pavir.5NG275100, Pavir.5NG277500, Pavir.5NG283100, Pavir.5NG284800, Pavir.5NG285000, Pavir.5NG285600, Pavir.5NG286100,
Pavir.5NG286800, Pavir.5NG289000, Pavir.5NG293600, Pavir.5NG295000, Pavir.5NG297700, Pavir.5NG299800, Pavir.5NG301800, Pavir.5NG318900, Pavir.5NG324400, Pavir.5NG328200, Pavir.5NG328300, Pavir.5NG328500, Pavir.5NG329800, Pavir.5NG330100, Pavir.5NG331000, Pavir.5NG331200, Pavir.5NG331500, Pavir.5NG332500, Pavir.5NG342500, Pavir.5NG343600, Pavir.5NG344400, Pavir.5NG344600, Pavir.5NG345900, Pavir.5NG346000, Pavir.5NG346400,
Pavir.5NG351700, Pavir.5NG352300, Pavir.5NG357000, Pavir.5NG357900, Pavir.5NG359300, Pavir.5NG361300, Pavir.5NG361700, Pavir.5NG364900, Pavir.5NG373600, Pavir.5NG375100, Pavir.5NG375600, Pavir.5NG379000, Pavir.5NG379800, Pavir.5NG383000, Pavir.5NG384100, Pavir.5NG384400, Pavir.5NG386800, Pavir.5NG387100, Pavir.5NG387200, Pavir.5NG388500, Pavir.5NG393000, Pavir.5NG394800, Pavir.5NG395500, Pavir.5NG395900, Pavir.5NG402900,
Pavir.5NG404300, Pavir.5NG404500, Pavir.5NG404700, Pavir.5NG406700, Pavir.5NG408400, Pavir.5NG409000, Pavir.5NG412000, Pavir.5NG413700, Pavir.5NG414600, Pavir.5NG414700, Pavir.5NG417700, Pavir.5NG420000, Pavir.5NG421000, Pavir.5NG422100, Pavir.5NG423300, Pavir.5NG424000, Pavir.5NG424900, Pavir.5NG425700, Pavir.5NG429400, Pavir.5NG433800, Pavir.5NG445000, Pavir.5NG449800, Pavir.5NG451000, Pavir.5NG453900, Pavir.5NG454700,
Pavir.5NG454900, Pavir.5NG456300, Pavir.5NG457500, Pavir.5NG457600, Pavir.5NG458500, Pavir.5NG458600, Pavir.5NG459700, Pavir.5NG460100, Pavir.5NG463600, Pavir.5NG463700, Pavir.5NG464300, Pavir.5NG464400, Pavir.5NG465200, Pavir.5NG466700, Pavir.5NG481600, Pavir.5NG484000, Pavir.5NG484700, Pavir.5NG484800, Pavir.5NG489700, Pavir.5NG490000, Pavir.5NG490700, Pavir.5NG492800, Pavir.5NG493700, Pavir.5NG493900, Pavir.5NG494700,
Pavir.5NG494800, Pavir.5NG500100, Pavir.5NG500200, Pavir.5NG502600, Pavir.5NG504600, Pavir.5NG507600, Pavir.5NG512000, Pavir.5NG513500, Pavir.5NG514300, Pavir.5NG515800, Pavir.5NG516800, Pavir.5NG522600, Pavir.5NG523700, Pavir.5NG524000, Pavir.5NG526500, Pavir.5NG527100, Pavir.5NG527900, Pavir.5NG528100, Pavir.5NG528800, Pavir.5NG535700, Pavir.5NG535800, Pavir.5NG537400, Pavir.5NG537600, Pavir.5NG537700, Pavir.5NG538700,
Pavir.5NG542300, Pavir.5NG544300, Pavir.5NG546300, Pavir.5NG549200, Pavir.5NG549900, Pavir.5NG551200, Pavir.5NG551300, Pavir.5NG552600, Pavir.5NG552900, Pavir.5NG554300, Pavir.5NG554500, Pavir.5NG554700, Pavir.5NG555100, Pavir.5NG556900, Pavir.5NG557600, Pavir.5NG559400, Pavir.5NG560400, Pavir.5NG560700, Pavir.5NG564700, Pavir.5NG565800, Pavir.5NG571500, Pavir.5NG571600, Pavir.5NG571900, Pavir.5NG572700, Pavir.5NG574900,
Pavir.5NG575000, Pavir.5NG575100, Pavir.5NG575400, Pavir.5NG576500, Pavir.5NG576600, Pavir.5NG578800, Pavir.5NG579000, Pavir.5NG581500, Pavir.5NG584100, Pavir.5NG585600, Pavir.5NG590300, Pavir.5NG591000, Pavir.5NG592100, Pavir.5NG593700, Pavir.5NG595600, Pavir.5NG597200, Pavir.5NG597500, Pavir.5NG598100, Pavir.5NG598200, Pavir.5NG601300, Pavir.5NG601400, Pavir.5NG601500, Pavir.5NG601800, Pavir.5NG602800, Pavir.5NG603000,
Pavir.5NG603100, Pavir.5NG604900, Pavir.5NG605000, Pavir.5NG605200, Pavir.5NG605800, Pavir.5NG605900, Pavir.5NG608800, Pavir.5NG609900, Pavir.5NG610200, Pavir.5NG610300, Pavir.5NG612400, Pavir.5NG612500, Pavir.5NG612700, Pavir.5NG615500, Pavir.5NG616800, Pavir.5NG617500, Pavir.5NG621000, Pavir.5NG622100, Pavir.5NG623100, Pavir.5NG624200, Pavir.5NG626600, Pavir.5NG630500, Pavir.5NG630800, Pavir.5NG632600, Pavir.5NG633500,
Pavir.5NG634600, Pavir.5NG634700, Pavir.5NG637700, Pavir.5NG639200, Pavir.5NG639300, Pavir.5NG640200, Pavir.5NG644300, Pavir.5NG645400, Pavir.6KG002500, Pavir.6KG005900, Pavir.6KG007800, Pavir.6KG012100, Pavir.6KG013100, Pavir.6KG018600, Pavir.6KG019500, Pavir.6KG021100, Pavir.6KG023200, Pavir.6KG023300, Pavir.6KG024500, Pavir.6KG024700, Pavir.6KG025500, Pavir.6KG026700, Pavir.6KG028900, Pavir.6KG031800, Pavir.6KG032500,
Pavir.6KG032700, Pavir.6KG035400, Pavir.6KG036000, Pavir.6KG037800, Pavir.6KG039500, Pavir.6KG044000, Pavir.6KG046700, Pavir.6KG048400, Pavir.6KG049400, Pavir.6KG051000, Pavir.6KG052200, Pavir.6KG052900, Pavir.6KG053000, Pavir.6KG053500, Pavir.6KG054500, Pavir.6KG061300, Pavir.6KG063200, Pavir.6KG064100, Pavir.6KG065700, Pavir.6KG065800, Pavir.6KG067500, Pavir.6KG069200, Pavir.6KG070900, Pavir.6KG075000, Pavir.6KG080300,
Pavir.6KG087000, Pavir.6KG103000, Pavir.6KG104100, Pavir.6KG106100, Pavir.6KG106500, Pavir.6KG111200, Pavir.6KG118000, Pavir.6KG121000, Pavir.6KG127600, Pavir.6KG133100, Pavir.6KG136000, Pavir.6KG136200, Pavir.6KG136500, Pavir.6KG136800, Pavir.6KG144900, Pavir.6KG157600, Pavir.6KG159300, Pavir.6KG163400, Pavir.6KG169000, Pavir.6KG169900, Pavir.6KG173400, Pavir.6KG175200, Pavir.6KG182300, Pavir.6KG191400, Pavir.6KG194300,
Pavir.6KG205300, Pavir.6KG205600, Pavir.6KG206200, Pavir.6KG216700, Pavir.6KG220700, Pavir.6KG222000, Pavir.6KG222400, Pavir.6KG223900, Pavir.6KG224600, Pavir.6KG232200, Pavir.6KG236300, Pavir.6KG247100, Pavir.6KG248000, Pavir.6KG248300, Pavir.6KG249900, Pavir.6KG250500, Pavir.6KG250700, Pavir.6KG252200, Pavir.6KG252300, Pavir.6KG252800, Pavir.6KG253700, Pavir.6KG257000, Pavir.6KG258700, Pavir.6KG259700, Pavir.6KG261500,
Pavir.6KG262200, Pavir.6KG269100, Pavir.6KG269200, Pavir.6KG270700, Pavir.6KG273300, Pavir.6KG276100, Pavir.6KG277400, Pavir.6KG277900, Pavir.6KG280100, Pavir.6KG281600, Pavir.6KG285200, Pavir.6KG286000, Pavir.6KG287400, Pavir.6KG291700, Pavir.6KG298900, Pavir.6KG299000, Pavir.6KG299600, Pavir.6KG306100, Pavir.6KG307500, Pavir.6KG308100, Pavir.6KG311600, Pavir.6KG312400, Pavir.6KG314100, Pavir.6KG315900, Pavir.6KG316200,
Pavir.6KG317300, Pavir.6KG317400, Pavir.6KG319000, Pavir.6KG322000, Pavir.6KG324400, Pavir.6KG325000, Pavir.6KG326900, Pavir.6KG329000, Pavir.6KG329900, Pavir.6KG330000, Pavir.6KG331500, Pavir.6KG333300, Pavir.6KG335500, Pavir.6KG335600, Pavir.6KG337300, Pavir.6KG337400, Pavir.6KG337600, Pavir.6KG339100, Pavir.6KG341400, Pavir.6KG341800, Pavir.6KG342400, Pavir.6KG344100, Pavir.6KG346000, Pavir.6KG347300, Pavir.6KG347900,
Pavir.6KG352600, Pavir.6KG352700, Pavir.6KG359100, Pavir.6KG360800, Pavir.6KG360900, Pavir.6KG361100, Pavir.6KG362000, Pavir.6KG364000, Pavir.6KG364400, Pavir.6KG364500, Pavir.6KG366600, Pavir.6KG368200, Pavir.6KG370000, Pavir.6KG374700, Pavir.6KG374800, Pavir.6KG376200, Pavir.6KG378400, Pavir.6KG379800, Pavir.6KG384100, Pavir.6KG384200, Pavir.6KG389500, Pavir.6KG390900, Pavir.6KG392000, Pavir.6KG392100, Pavir.6KG392400,
Pavir.6KG397900, Pavir.6KG398600, Pavir.6KG401500, Pavir.6KG402400, Pavir.6KG404000, Pavir.6KG409900, Pavir.6KG411800, Pavir.6KG412000, Pavir.6KG413000, Pavir.6KG415000, Pavir.6KG415800, Pavir.6NG003400, Pavir.6NG008400, Pavir.6NG009400, Pavir.6NG011200, Pavir.6NG011300, Pavir.6NG011600, Pavir.6NG012600, Pavir.6NG016400, Pavir.6NG019200, Pavir.6NG019800, Pavir.6NG021500, Pavir.6NG021600, Pavir.6NG023700, Pavir.6NG024600,
Pavir.6NG028100, Pavir.6NG028700, Pavir.6NG030700, Pavir.6NG030800, Pavir.6NG030900, Pavir.6NG033900, Pavir.6NG034400, Pavir.6NG034800, Pavir.6NG038600, Pavir.6NG040100, Pavir.6NG046400, Pavir.6NG046700, Pavir.6NG046800, Pavir.6NG050900, Pavir.6NG051200, Pavir.6NG052200, Pavir.6NG052600, Pavir.6NG052800, Pavir.6NG055800, Pavir.6NG055900, Pavir.6NG061800, Pavir.6NG066400, Pavir.6NG069900, Pavir.6NG072400, Pavir.6NG078900,
Pavir.6NG085300, Pavir.6NG088600, Pavir.6NG096200, Pavir.6NG097200, Pavir.6NG098400, Pavir.6NG105500, Pavir.6NG105900, Pavir.6NG107300, Pavir.6NG113500, Pavir.6NG114700, Pavir.6NG115100, Pavir.6NG116300, Pavir.6NG117500, Pavir.6NG119500, Pavir.6NG136400, Pavir.6NG137200, Pavir.6NG137700, Pavir.6NG138400, Pavir.6NG140000, Pavir.6NG140700, Pavir.6NG143600, Pavir.6NG155200, Pavir.6NG158500, Pavir.6NG164500, Pavir.6NG169900,
Pavir.6NG172700, Pavir.6NG172900, Pavir.6NG177100, Pavir.6NG180100, Pavir.6NG180600, Pavir.6NG181500, Pavir.6NG183400, Pavir.6NG195500, Pavir.6NG200600, Pavir.6NG203700, Pavir.6NG205200, Pavir.6NG206100, Pavir.6NG214800, Pavir.6NG215700, Pavir.6NG215800, Pavir.6NG218300, Pavir.6NG220700, Pavir.6NG226100, Pavir.6NG233800, Pavir.6NG235000, Pavir.6NG235300, Pavir.6NG236000, Pavir.6NG238300, Pavir.6NG239400, Pavir.6NG240600,
Pavir.6NG241300, Pavir.6NG242000, Pavir.6NG242100, Pavir.6NG243800, Pavir.6NG250200, Pavir.6NG253600, Pavir.6NG256500, Pavir.6NG256600, Pavir.6NG257500, Pavir.6NG264800, Pavir.6NG265700, Pavir.6NG267900, Pavir.6NG269500, Pavir.6NG273600, Pavir.6NG274700, Pavir.6NG275400, Pavir.6NG279400, Pavir.6NG280100, Pavir.6NG281000, Pavir.6NG281100, Pavir.6NG281200, Pavir.6NG283600, Pavir.6NG283900, Pavir.6NG284300, Pavir.6NG284400,
Pavir.6NG289800, Pavir.6NG296500, Pavir.6NG296800, Pavir.6NG301400, Pavir.6NG302500, Pavir.6NG303000, Pavir.6NG303900, Pavir.6NG307200, Pavir.6NG308100, Pavir.6NG308200, Pavir.6NG312700, Pavir.6NG314700, Pavir.6NG315100, Pavir.6NG316300, Pavir.6NG316600, Pavir.6NG317000, Pavir.6NG321900, Pavir.6NG322200, Pavir.6NG326400, Pavir.6NG327200, Pavir.6NG328200, Pavir.6NG331300, Pavir.6NG334900, Pavir.6NG338400, Pavir.6NG339800,
Pavir.6NG340000, Pavir.6NG340200, Pavir.6NG341200, Pavir.6NG341600, Pavir.6NG349900, Pavir.6NG351500, Pavir.6NG352900, Pavir.6NG356000, Pavir.6NG356200, Pavir.6NG360300, Pavir.6NG361000, Pavir.6NG362000, Pavir.6NG365000, Pavir.6NG365500, Pavir.6NG365800, Pavir.7KG001500, Pavir.7KG002500, Pavir.7KG004400, Pavir.7KG007100, Pavir.7KG010300, Pavir.7KG020300, Pavir.7KG020600, Pavir.7KG024400, Pavir.7KG025900, Pavir.7KG032000,
Pavir.7KG041400, Pavir.7KG049900, Pavir.7KG067400, Pavir.7KG072400, Pavir.7KG072500, Pavir.7KG078900, Pavir.7KG082100, Pavir.7KG083700, Pavir.7KG084700, Pavir.7KG084800, Pavir.7KG085500, Pavir.7KG090800, Pavir.7KG091000, Pavir.7KG100800, Pavir.7KG103000, Pavir.7KG106100, Pavir.7KG121300, Pavir.7KG121400, Pavir.7KG122600, Pavir.7KG124100, Pavir.7KG125000, Pavir.7KG126500, Pavir.7KG130700, Pavir.7KG130900, Pavir.7KG133800,
Pavir.7KG134800, Pavir.7KG136100, Pavir.7KG139900, Pavir.7KG140200, Pavir.7KG145200, Pavir.7KG146700, Pavir.7KG150900, Pavir.7KG151000, Pavir.7KG156400, Pavir.7KG156600, Pavir.7KG156800, Pavir.7KG157100, Pavir.7KG157200, Pavir.7KG157400, Pavir.7KG157500, Pavir.7KG157900, Pavir.7KG158500, Pavir.7KG159800, Pavir.7KG161100, Pavir.7KG162300, Pavir.7KG162400, Pavir.7KG162700, Pavir.7KG168300, Pavir.7KG175100, Pavir.7KG175400,
Pavir.7KG175900, Pavir.7KG176200, Pavir.7KG176500, Pavir.7KG177500, Pavir.7KG178600, Pavir.7KG178900, Pavir.7KG181400, Pavir.7KG187400, Pavir.7KG188400, Pavir.7KG189300, Pavir.7KG193100, Pavir.7KG200200, Pavir.7KG201300, Pavir.7KG201400, Pavir.7KG201900, Pavir.7KG202900, Pavir.7KG204800, Pavir.7KG204900, Pavir.7KG206400, Pavir.7KG206500, Pavir.7KG207100, Pavir.7KG207300, Pavir.7KG215000, Pavir.7KG220000, Pavir.7KG220400,
Pavir.7KG229300, Pavir.7KG230400, Pavir.7KG230700, Pavir.7KG231100, Pavir.7KG231200, Pavir.7KG234700, Pavir.7KG239300, Pavir.7KG242400, Pavir.7KG244100, Pavir.7KG245500, Pavir.7KG245600, Pavir.7KG245700, Pavir.7KG246400, Pavir.7KG249700, Pavir.7KG254700, Pavir.7KG254900, Pavir.7KG256600, Pavir.7KG257700, Pavir.7KG258400, Pavir.7KG259900, Pavir.7KG260000, Pavir.7KG260300, Pavir.7KG260700, Pavir.7KG261300, Pavir.7KG261500,
Pavir.7KG264900, Pavir.7KG265000, Pavir.7KG266300, Pavir.7KG274200, Pavir.7KG274900, Pavir.7KG275100, Pavir.7KG277600, Pavir.7KG278500, Pavir.7KG279200, Pavir.7KG280400, Pavir.7KG280600, Pavir.7KG281100, Pavir.7KG284100, Pavir.7KG284400, Pavir.7KG287500, Pavir.7KG290800, Pavir.7KG292300, Pavir.7KG294200, Pavir.7KG295400, Pavir.7KG295900, Pavir.7KG296900, Pavir.7KG297200, Pavir.7KG300500, Pavir.7KG300600, Pavir.7KG302100,
Pavir.7KG306000, Pavir.7KG306300, Pavir.7KG306400, Pavir.7KG307200, Pavir.7KG307300, Pavir.7KG309700, Pavir.7KG310400, Pavir.7KG310900, Pavir.7KG311200, Pavir.7KG311800, Pavir.7KG313800, Pavir.7KG313900, Pavir.7KG314000, Pavir.7KG317400, Pavir.7KG319900, Pavir.7KG320000, Pavir.7KG322200, Pavir.7KG322400, Pavir.7KG323200, Pavir.7KG323900, Pavir.7KG324000, Pavir.7KG329300, Pavir.7KG329400, Pavir.7KG329800, Pavir.7KG331000,
Pavir.7KG332500, Pavir.7KG332800, Pavir.7KG333300, Pavir.7KG333500, Pavir.7KG333900, Pavir.7KG334000, Pavir.7KG344500, Pavir.7KG345700, Pavir.7KG346900, Pavir.7KG347400, Pavir.7KG349200, Pavir.7KG350400, Pavir.7KG353500, Pavir.7KG354100, Pavir.7KG354200, Pavir.7KG355300, Pavir.7KG360600, Pavir.7KG364100, Pavir.7KG365200, Pavir.7KG365800, Pavir.7KG371300, Pavir.7KG371600, Pavir.7KG371900, Pavir.7KG374400, Pavir.7KG374700,
Pavir.7KG374900, Pavir.7KG376200, Pavir.7KG377600, Pavir.7KG378000, Pavir.7KG379700, Pavir.7KG379800, Pavir.7KG379900, Pavir.7KG380100, Pavir.7KG380200, Pavir.7KG391000, Pavir.7KG393500, Pavir.7KG394500, Pavir.7KG395300, Pavir.7KG405500, Pavir.7KG405600, Pavir.7KG406900, Pavir.7KG408500, Pavir.7KG410400, Pavir.7KG410500, Pavir.7KG413600, Pavir.7KG416900, Pavir.7KG418900, Pavir.7KG424500, Pavir.7KG427800, Pavir.7KG428600,
Pavir.7KG430500, Pavir.7KG431800, Pavir.7KG434100, Pavir.7KG434200, Pavir.7NG003000, Pavir.7NG004200, Pavir.7NG019300, Pavir.7NG019800, Pavir.7NG029600, Pavir.7NG030300, Pavir.7NG039600, Pavir.7NG041600, Pavir.7NG044200, Pavir.7NG047100, Pavir.7NG048300, Pavir.7NG065700, Pavir.7NG079100, Pavir.7NG080800, Pavir.7NG081300, Pavir.7NG086400, Pavir.7NG087100, Pavir.7NG088000, Pavir.7NG095900, Pavir.7NG096300, Pavir.7NG102700,
Pavir.7NG103100, Pavir.7NG108600, Pavir.7NG113400, Pavir.7NG113500, Pavir.7NG113600, Pavir.7NG113900, Pavir.7NG114500, Pavir.7NG120500, Pavir.7NG124400, Pavir.7NG129700, Pavir.7NG134000, Pavir.7NG134900, Pavir.7NG138400, Pavir.7NG143500, Pavir.7NG143600, Pavir.7NG144200, Pavir.7NG145100, Pavir.7NG150200, Pavir.7NG154800, Pavir.7NG157600, Pavir.7NG159800, Pavir.7NG163300, Pavir.7NG165200, Pavir.7NG167100, Pavir.7NG169200,
Pavir.7NG172900, Pavir.7NG174800, Pavir.7NG178000, Pavir.7NG178400, Pavir.7NG178500, Pavir.7NG183200, Pavir.7NG184300, Pavir.7NG185000, Pavir.7NG185300, Pavir.7NG186700, Pavir.7NG188200, Pavir.7NG192400, Pavir.7NG192800, Pavir.7NG193100, Pavir.7NG193700, Pavir.7NG194600, Pavir.7NG196300, Pavir.7NG196800, Pavir.7NG199100, Pavir.7NG199300, Pavir.7NG201000, Pavir.7NG201100, Pavir.7NG201200, Pavir.7NG201400, Pavir.7NG202800,
Pavir.7NG205000, Pavir.7NG205100, Pavir.7NG206400, Pavir.7NG210800, Pavir.7NG212300, Pavir.7NG213700, Pavir.7NG214000, Pavir.7NG223700, Pavir.7NG226600, Pavir.7NG227300, Pavir.7NG229900, Pavir.7NG234900, Pavir.7NG239300, Pavir.7NG245100, Pavir.7NG247700, Pavir.7NG253000, Pavir.7NG253600, Pavir.7NG256800, Pavir.7NG258000, Pavir.7NG258900, Pavir.7NG259100, Pavir.7NG259800, Pavir.7NG265900, Pavir.7NG266800, Pavir.7NG269000,
Pavir.7NG270000, Pavir.7NG272500, Pavir.7NG272600, Pavir.7NG273200, Pavir.7NG273800, Pavir.7NG274000, Pavir.7NG274100, Pavir.7NG274700, Pavir.7NG277800, Pavir.7NG278000, Pavir.7NG278500, Pavir.7NG282100, Pavir.7NG282500, Pavir.7NG283500, Pavir.7NG284900, Pavir.7NG288100, Pavir.7NG289600, Pavir.7NG292000, Pavir.7NG295800, Pavir.7NG299200, Pavir.7NG306300, Pavir.7NG308800, Pavir.7NG309400, Pavir.7NG312200, Pavir.7NG312300,
Pavir.7NG312600, Pavir.7NG318600, Pavir.7NG321400, Pavir.7NG323900, Pavir.7NG326000, Pavir.7NG328700, Pavir.7NG330700, Pavir.7NG335300, Pavir.7NG336300, Pavir.7NG337600, Pavir.7NG337800, Pavir.7NG337900, Pavir.7NG338400, Pavir.7NG339100, Pavir.7NG341900, Pavir.7NG342300, Pavir.7NG342500, Pavir.7NG342700, Pavir.7NG343200, Pavir.7NG345300, Pavir.7NG345400, Pavir.7NG345500, Pavir.7NG345700, Pavir.7NG349500, Pavir.7NG357000
